Organism: Lupinus albus
Source: MapMan bin assignment (PLAZA 5.0)

Genes assigned to this bin (2):
- Lalb_Chr04g0259961
- Lalb_Chr15g0078141

MapMan bin: Protein homeostasis > proteolysis > serine-type peptidase activities > S9-class plastidial glutamyl peptidase (CGEP)
Identifier: 19.4.2.10
Parent bin: Protein homeostasis > proteolysis > serine-type peptidase activities
